Cytoskeleton organisation > microtubular network > microtubule Tubulin heterodimer formation > gamma-Tubulin Ring Complex (gamma-TuRC) > component GCP4
Spirodela polyrhiza, MapMan bin assignment (MapMan store resource 545)

Identifier: 20.1.2.1.4
Parent bin: Cytoskeleton organisation > microtubular network > microtubule Tubulin heterodimer formation > gamma-Tubulin Ring Complex (gamma-TuRC)

Genes assigned to this bin (1):
- spipo29g0000400
